Sulfur metabolism - Trichophyton verrucosum
KEGG pathway tve00920
Organism: Trichophyton verrucosum (Eukaryotes > Fungi > Ascomycetes > Eurotiomycetes)
Genes are placed on KEGG's reference pathway by orthology. The organism may not use every step.
Class: Metabolism > Energy metabolism

Sulfur is an essential element for life and the metabolism of organic sulfur compounds plays an important role in the global sulfur cycle. Sulfur occurs in various oxidation states ranging from +6 in sulfate to -2 in sulfide (H2S). Sulfate reduction can occur in both an energy consuming assimilatory pathway and an energy producing dissimilatory pathway. The assimilatory pathway, which is found in a wide range of organisms, produces reduced sulfur compounds for the biosynthesis of S-containing amino acids and does not lead to direct excretion of sulfide. In the dissimilatory pathway, which is restricted to obligatory anaerobic bacterial and archaeal lineages, sulfate (or sulfur) is the terminal electron acceptor of the respiratory chain producing large quantities of inorganic sulfide. Both pathways start from the activation of sulfate by reaction with ATP to form adenylyl sulfate (APS). In the assimilatory pathway APS is converted to 3'-phosphoadenylyl sulfate (PAPS) and then reduced to sulfite, and sulfite is further reduced to sulfide by the assimilatory sulfite reductase. In the dissimilatory pathway APS is directly reduced to sulfite, and sulfite is further reduced to sulfide by the dissimilatory sulfite reductase. The capacity for oxidation of sulfur is quite widespread among bacteria and archaea, comprising phototrophs and chemolithoautotrophs. The SOX (sulfur-oxidation) system is a well-known sulfur oxidation pathway and is found in both photosynthetic and non-photosynthetic sulfur-oxidizing bacteria. Green sulfur bacteria and purple sulfur bacteria carry out anoxygenic photosynthesis with reduced sulfur compounds such as sulfide and elemental sulfur, as well as thiosulfate (in some species with the SOX system), as the electron donor for photoautotrophic growth. In some chemolithoautotrophic sulfur oxidizers (such as Thiobacillus denitrificans), it has been suggested that dissimilatory sulfur reduction enzymes operate in the reverse direction, forming a sulfur oxidation pathway from sulfite to APS and then to sulfate.

Assimilatory sulfate reduction, sulfate => H2S (module M00176, complete in this genome)
1) Sulfate <=> Adenylyl sulfate. ATP + Sulfate <=> Diphosphate + Adenylyl sulfate (R00529, EC 2.7.7.4). Catalysed by sulfate adenylyltransferase: TRV_02009.
2) Adenylyl sulfate => 3'-Phosphoadenylyl sulfate. ATP + Adenylyl sulfate <=> ADP + 3'-Phosphoadenylyl sulfate (R00509, EC 2.7.1.25). Catalysed by adenylylsulfate kinase: TRV_04947.
3) 3'-Phosphoadenylyl sulfate => Sulfite. Thioredoxin + 3'-Phosphoadenylyl sulfate <=> Thioredoxin disulfide + Sulfite + Adenosine 3',5'-bisphosphate (R02021, EC 1.8.4.8). Catalysed by phosphoadenosine phosphosulfate reductase: TRV_02008.
4) Sulfite <=> Hydrogen sulfide. Hydrogen sulfide + 3 NADP+ + 3 H2O <=> Sulfite + 3 NADPH + 3 H+ (R00858, EC 1.8.1.2). Catalysed by sulfite reductase (NADPH) flavoprotein alpha-component: TRV_04407; sulfite reductase (NADPH) hemoprotein beta-component: TRV_01377.

Further reactions
* O-Acetyl-L-serine + Hydrogen sulfide => L-Cysteine. O-Acetyl-L-serine + Hydrogen sulfide <=> L-Cysteine + Acetate (R00897, EC 2.5.1.47). Catalysed by cysteine synthase: TRV_00687, TRV_04413; O-acetylhomoserine/O-acetylserine sulfhydrylase: TRV_08137.
* Sulfate <=> Adenylyl sulfate. ADP + Sulfate <=> Orthophosphate + Adenylyl sulfate (R00530, EC 2.7.7.5). Catalysed by sulfate adenylyltransferase (ADP) / ATP adenylyltransferase: TRV_04164.
* 3'-Phosphoadenylyl sulfate => Adenylyl sulfate. 3'-Phosphoadenylyl sulfate + H2O <=> Adenylyl sulfate + Orthophosphate (R00508, EC 3.1.3.7). Catalysed by 3'(2'), 5'-bisphosphate nucleotidase: TRV_04400.
* Sulfite => Sulfate. Sulfite + Oxygen + H2O <=> Sulfate + Hydrogen peroxide (R00533, EC 1.8.3.1). Catalysed by sulfite oxidase: TRV_00686.
* O-Succinyl-L-homoserine + Hydrogen sulfide => Succinate + L-Homocysteine. O-Succinyl-L-homoserine + Hydrogen sulfide <=> L-Homocysteine + Succinate (R01288, EC 2.5.1.48). Catalysed by cystathionine gamma-synthase: TRV_05515.
* Thiosulfate => Sulfite. Thiosulfate + Cyanide ion <=> Sulfite + Thiocyanate (R01931, EC 2.8.1.1). Catalysed by thiosulfate/3-mercaptopyruvate sulfurtransferase: TRV_00820.
* L-Homoserine => O-Succinyl-L-homoserine. Succinyl-CoA + L-Homoserine <=> CoA + O-Succinyl-L-homoserine (R01777, EC 2.3.1.46). Catalysed by homoserine O-acetyltransferase/O-succinyltransferase: TRV_01807.

Compounds on the reference map, across all species
Acetate; 3'-Phosphoadenylyl sulfate; Adenosine 3',5'-bisphosphate; Sulfate; L-Serine; Sulfur; Sulfite; L-Cysteine; L-Homocysteine; Adenylyl sulfate; L-Homoserine; Hydrogen sulfide; Thiosulfate; Cystathionine; O-Acetyl-L-serine; O-Acetyl-L-homoserine; O-Succinyl-L-homoserine; Trithionate

Modules complete in this genome
* Assimilatory sulfate reduction, sulfate => H2S (M00176)
